Organism: Olea europaea var. sylvestris

Inferred computationally, by protein orthology, from the curated rice pathway; names of forms and residue numbers follow that pathway's proteins.

Steps in order:

Step 1: Myo-inositol oxygenase
Inputs: O2 + Ins
Outputs: H2O + GlcA
Compartment: cytosol
Catalysed by: Homologues of inositol oxygenase (LOC_OS06G36560.1), inositol oxygenase activity (EC 1.13.99.1)
Where:
  Ins = myo-inositol
  GlcA = D-glucuronate
  Homologues of inositol oxygenase (LOC_OS06G36560.1) = any of OE9A066792, OE9A106640, OE9A051425, OE9A081260, OE9A076525, OE9A107426, OE9A013150
Leads to: step 2

Step 2: Glucuronokinase
Inputs: GlcA + ATP
Outputs: alpha-D-glucuronate 1-phosphate + ADP
Compartment: cytosol
Catalysed by: Homologues of Glucuronokinase (LOC_Os11g11060.1), glucuronokinase activity (EC 2.7.1.43)
Where:
  alpha-D-glucuronate 1-phosphate = D-glucuronate 1-phosphate
  Homologues of Glucuronokinase (LOC_Os11g11060.1) = any of OE9A078314, OE9A047852, OE9A021172
Leads to: step 3

Step 3: Glucuronate-1-phosphate uridylyltransferase
Inputs: alpha-D-glucuronate 1-phosphate + UTP
Outputs: UDP-GlcA + PPi
Compartment: cytosol
Catalysed by: Homologues of Glucuronate-1-phosphate uridylyltransferase (LOC_Os06g48760), glucuronate-1-phosphate uridylyltransferase activity (EC 2.7.7.44)
Where:
  UDP-GlcA = UDP-alpha-D-glucuronate(3-)
  Homologues of Glucuronate-1-phosphate uridylyltransferase (LOC_Os06g48760) = any of OE9A093646, OE9A055249

Genes (12): OE9A013150, OE9A021172, OE9A047852, OE9A051425, OE9A055249, OE9A066792, OE9A076525, OE9A078314, OE9A081260, OE9A093646, OE9A106640, OE9A107426

These steps make up the pathway: UDP-D-glucuronate biosynthesis (from myo-inositol)
Plant Reactome R-OES-1119431

Parent pathway: Carbohydrate metabolism